Lipoprotein biosynthesis (diacylglyceryl transfer) in Caballeronia insecticola

Class: Protein modification. Proteins placed by automatic annotation (unreviewed entries).

Member: phosphatidylglycerol--prolipoprotein diacylglyceryl transferase (EC 2.5.1.145). Genes: lgt (BRPE64_ACDS06420, R4WU29)
  L-cysteinyl-[prolipoprotein] + a 1,2-diacyl-sn-glycero-3-phospho-(1'-sn-glycerol) = an S-1,2-diacyl-sn-glyceryl-L-cysteinyl-[prolipoprotein] + sn-glycerol 1-phosphate + H(+) [RHEA:56712]
